RNA processing > mRNA silencing > miRNA/siRNA methyltransferase (HEN1)
Carica papaya, MapMan bin assignment (PLAZA 5.0)

Identifier: 16.9.3
Parent bin: RNA processing > mRNA silencing

Genes assigned to this bin (1):
- Cpa.g.sc166.41
